Organism: Mobiluncus porci. Proteins placed by automatic annotation (unreviewed entries).

Sub-pathway: L-lactaldehyde and glycerone phosphate from L-fucose
Step 1 of 3: L-fucose isomerase (EC 5.3.1.25). Genes: fucI (FYJ63_03370, A0A7K0K1H3)
  L-fucose = L-fuculose [RHEA:17233]

Pathway: L-fucose degradation (carbohydrate degradation) in Mobiluncus porci.
